Organism: Porphyromonas macacae. Proteins placed by automatic annotation (unreviewed entries).

Sub-pathway: D-glyceraldehyde 3-phosphate and glycerone phosphate from D-glucose
Step 2 of 4: glucose-6-phosphate isomerase (EC 5.3.1.9). Genes: pgi (HQ47_08825, A0A0A2E923)
  alpha-D-glucose 6-phosphate = beta-D-fructose 6-phosphate [RHEA:11816]
Step 3 of 4: diphosphate--fructose-6-phosphate 1-phosphotransferase (EC 2.7.1.90). Genes: pfp (HQ47_04395, A0A0A2EA44)
  beta-D-fructose 6-phosphate + diphosphate = beta-D-fructose 1,6-bisphosphate + phosphate + H(+) [RHEA:13613]
Step 3 of 4: 6-phosphofructokinase (EC 2.7.1.11). Genes: pfkA (HQ47_08220, A0A0A2GA85)
  beta-D-fructose 6-phosphate + ATP = beta-D-fructose 1,6-bisphosphate + ADP + H(+) [RHEA:16109]

Sub-pathway: D-glyceraldehyde 3-phosphate from glycerone phosphate
Step 1 of 1: triose-phosphate isomerase (EC 5.3.1.1). Genes: tpiA (HQ47_00040, A0A0A2EG53)
  D-glyceraldehyde 3-phosphate = dihydroxyacetone phosphate [RHEA:18585]

Sub-pathway: pyruvate from D-glyceraldehyde 3-phosphate
Step 2 of 5: phosphoglycerate kinase (EC 2.7.2.3). Genes: pgk (HQ47_09590, A0A0A2E4D3)
  (2R)-3-phosphoglycerate + ATP = (2R)-3-phospho-glyceroyl phosphate + ADP [RHEA:14801]
Step 3 of 5: phosphoglycerate mutase (2,3-diphosphoglycerate-dependent) (EC 5.4.2.11); phosphoglycerate mutase (2,3-diphosphoglycerate-independent) (EC 5.4.2.12). Genes: gpmA (HQ47_10620, A0A0A2E0G9)
  (2R)-2-phosphoglycerate = (2R)-3-phosphoglycerate [RHEA:15901]
Step 4 of 5: phosphopyruvate hydratase (EC 4.2.1.11). Genes: eno (HQ47_06015, A0A0A2G8L6)
  (2R)-2-phosphoglycerate = phosphoenolpyruvate + H2O [RHEA:10164]
Step 5 of 5: pyruvate kinase (EC 2.7.1.40). Genes: HQ47_10345 (A0A0A2G9X5)
  pyruvate + ATP = phosphoenolpyruvate + ADP + H(+) [RHEA:18157]

Pathway: glycolysis (carbohydrate degradation) in Porphyromonas macacae.
